Protein translocation > nucleus > nucleocytoplasmic transport > cargo receptor activities > import karyopherin (IMB2)
Setaria viridis, MapMan bin assignment (PLAZA 5.0)

Identifier: 23.5.1.2.3
Parent bin: Protein translocation > nucleus > nucleocytoplasmic transport > cargo receptor activities

Genes assigned to this bin (1):
- LOC117848964 (transportin-1)
